Vitamin B6 metabolism in Actinomyces polynesiensis DSM 27066
Subsystem of AGORA2 Actinomyces polynesiensis DSM 27066, a genome-scale metabolic model of Actinomyces polynesiensis DSM 27066, version 2.01. It holds 3 reactions and 4 genes.

1. Pyridoxine biosynthesis glutamine amidotransferase (PLPS), EC 2.4.2.-
   Glyceraldehyde 3-phosphate + L-glutamine + D-ribulose 5-phosphate(2-) => L-glutamate + 3 H2O + H+ + phosphate + Pyridoxal 5-phosphate  (cytosol)
   Genes: TA90_RS06450 or TA90_RS06455
   MetaNetX MNXR79873

2. O-Phospho-4-hydroxy-L-threonine:2-oxoglutarate aminotransferase (OHPBAT), EC 2.6.1.52
   L-glutamate + 2-Oxo-3-hydroxy-4-phosphobutanoate <=> 2-Oxoglutarate + O-Phospho-4-hydroxy-L-threonine  (cytosol)
   Genes: TA90_RS09015
   MetaNetX MNXR32039

3. 4-Hydroxy-L-threonine synthase (4HTHRS), EC 4.2.3.1
   H2O + O-Phospho-4-hydroxy-L-threonine => 4-Hydroxy-L-threonine + phosphate  (cytosol)
   Genes: TA90_RS07475
   MetaNetX MNXR239